Organism: Mus musculus (translated from human by orthology)
Evidence: text mining, prediction, high-throughput screens or automatic expansion of pathway diagrams; not curated as such by hand

Text-mined or predicted regulation:
1. Transcription factors without a cited paper, each regulates transcription of [this gene product]: Lyl1, Zfx, Znf639 [ReMap, DoRothEA confidence D]

Target: Ap5b1
Identifier: Q3TAP4
Protein name: AP-5 complex subunit beta-1